Pathway: Fatty acid degradation - Lacticaseibacillus pabuli
KEGG pathway lpab00071
Organism: Lacticaseibacillus pabuli (Prokaryotes > Bacteria > Bacilli > Lacticaseibacillus)
The steps and any description are KEGG's general ones. This genome's genes are matched to them by orthology.
Only part of this genome's gene assignments is listed here.
Class: Metabolism > Lipid metabolism

Reactions
* 3-Oxohexanoyl-CoA <=> Butanoyl-CoA + Acetyl-CoA. Acetyl-CoA + Butanoyl-CoA <=> CoA + 3-Oxohexanoyl-CoA (R01177, EC 2.3.1.9). Catalysed by acetyl-CoA C-acetyltransferase: PQ472_04440.
* Acetoacetyl-CoA <=> Acetyl-CoA. 2 Acetyl-CoA <=> CoA + Acetoacetyl-CoA (R00238, EC 2.3.1.9). Catalysed by acetyl-CoA C-acetyltransferase: PQ472_04440.
